Organism: Tissierella praeacuta DSM 18095. Proteins placed by automatic annotation (unreviewed entries).

Other members. Genes: SAMN02745784_03138 (A0A1M4ZPJ5)

Pathway: GMP biosynthesis (purine metabolism) in Tissierella praeacuta DSM 18095.
